# cystathioninuria pathway

Organism: Chlorocebus sabaeus
Source: Rat Genome Database Pathway Ontology annotations
Evidence codes: ISO sequence orthology

An autosomal recessive condition resulting from alterations in the transsulfuration pathway of homocysteine metabolism.

Genes annotated directly (2):
- CBS (cystathionine beta-synthase): ISO from SMPDB
- CTH (cystathionine gamma-lyase): ISO from SMPDB

Identifier: PW:0002561
Synonyms: cystathionase deficiency pathway; cystathione gamma-lyase deficiency syndrome pathway; gamma-cystathionase deficiency pathway
Parent terms: is a hyperhomocysteinemia pathway
